Photosynthesis > photophosphorylation > photosystem I > LHC-I complex > component LHCa2
Manihot esculenta, MapMan bin assignment (MapMan store resource 540)

Identifier: 1.1.4.1.2
Parent bin: Photosynthesis > photophosphorylation > photosystem I > LHC-I complex

Genes assigned to this bin (2):
- LOC110627425 (chlorophyll a-b binding protein, chloroplastic)
- LOC110629088 (chlorophyll a-b binding protein, chloroplastic)
